# Solute transport > primary active transport > P-type ATPase superfamily > P4 family

Organism: Galdieria sulphuraria
Source: MapMan bin assignment (Mercator4 X4, Ensembl Plants 39)

Solute transport > primary active transport > P-type ATPase superfamily > P4 family > phospholipid flippase complex (4):
- Gasu_07720 (phospholipid-translocating P-type ATPase)
- Gasu_01110 (phospholipid-translocating P-type ATPase)
- Gasu_14370 (uncharacterized protein)
- Gasu_20180 (phospholipid-translocating P-type ATPase)

Identifier: 24.1.2.4
Parent bin: Solute transport > primary active transport > P-type ATPase superfamily
Child terms with annotated genes: Solute transport > primary active transport > P-type ATPase superfamily > P4 family > phospholipid flippase complex (4)
